Organism: Marchantia polymorpha
Source: MapMan bin assignment (PLAZA 5.0)

Genes assigned to this bin (1):
- Mapoly0063s0071

MapMan bin: Protein homeostasis > ubiquitin-proteasome system > ubiquitin-fold protein deconjugation > RUB deconjugation > COP9 signalosome complex > component CSN2
Identifier: 19.2.3.3.1.2
Parent bin: Protein homeostasis > ubiquitin-proteasome system > ubiquitin-fold protein deconjugation > RUB deconjugation > COP9 signalosome complex
